Glycine biosynthesis in Brevibacillus laterosporus

Class: Amino-acid biosynthesis. Proteins placed by automatic annotation (unreviewed entries).

Sub-pathway: glycine from L-serine
Step 1 of 1: glycine hydroxymethyltransferase (EC 2.1.2.1). Genes: glyA (EEL30_04250, A0A502IG27)
  (6R)-5,10-methylene-5,6,7,8-tetrahydrofolate + glycine + H2O = (6S)-5,6,7,8-tetrahydrofolate + L-serine [RHEA:15481]
